N(7)-methylguanine-tRNA biosynthesis in Elaeophora elaphi

Class: tRNA modification. Proteins placed by automatic annotation (unreviewed entries).

Member: tRNA (guanine(46)-N(7))-methyltransferase (EC 2.1.1.33). Genes: A0A0R3RH59
  guanosine(46) in tRNA + S-adenosyl-L-methionine = N(7)-methylguanosine(46) in tRNA + S-adenosyl-L-homocysteine [RHEA:42708]
Other members. Genes: A0A0R3RU87
